Organism: Diaporthe ampelina. Proteins placed by automatic annotation (unreviewed entries).

Sub-pathway: isopentenyl diphosphate from (R)-mevalonate
Step 2 of 3: phosphomevalonate kinase (EC 2.7.4.2). Genes: UCDDA912_g10173 (A0A0G2HNW3)
  (R)-5-phosphomevalonate + ATP = (R)-5-diphosphomevalonate + ADP [RHEA:16341]
Step 3 of 3: diphosphomevalonate decarboxylase (EC 4.1.1.33). Genes: UCDDA912_g10075 (A0A0G2F6Z4)
  (R)-5-diphosphomevalonate + ATP = isopentenyl diphosphate + ADP + CO2 + phosphate [RHEA:23732]

Not placed at a step:
Other members. Genes: UCDDA912_g07381 (A0A0G2HXJ0)

Pathway: isopentenyl diphosphate biosynthesis via mevalonate pathway (isoprenoid biosynthesis) in Diaporthe ampelina.
